AGORA2 Bacteroides cellulosilyticus ERR2230100: Exchange/demand reaction
Organism: Bacteroides cellulosilyticus ERR2230100
198 reactions and 104 genes.

1. Demand for ATP, Cytosolic
   ATP + Water -> ADP + proton + hydrogenphosphate  (cytosol)

2. DNA replication
   -> DNA replication  (cytosol)
   Genes: unknown gene and ERR2230100.contigs.RAST.CDS.4081 and unknown gene and ERR2230100.contigs.RAST.CDS.5465 and (ERR2230100.contigs.RAST.CDS.197 or ERR2230100.contigs.RAST.CDS.4289) and (ERR2230100.contigs.RAST.CDS.4463 or ERR2230100.contigs.RAST.CDS.4466 or ERR2230100.contigs.RAST.CDS.811) and unknown genes and ERR2230100.contigs.RAST.CDS.1754 and ERR2230100.contigs.RAST.CDS.3745 and (ERR2230100.contigs.RAST.CDS.1034 or ERR2230100.contigs.RAST.CDS.170) and unknown genes and ERR2230100.contigs.RAST.CDS.4869 and ERR2230100.contigs.RAST.CDS.260 and ERR2230100.contigs.RAST.CDS.4989 and (ERR2230100.contigs.RAST.CDS.3917 or ERR2230100.contigs.RAST.CDS.2927 or ERR2230100.contigs.RAST.CDS.5200 or ERR2230100.contigs.RAST.CDS.3116 or ERR2230100.contigs.RAST.CDS.1586) and unknown gene and ERR2230100.contigs.RAST.CDS.5477 and ERR2230100.contigs.RAST.CDS.5470 and ERR2230100.contigs.RAST.CDS.1120 and ERR2230100.contigs.RAST.CDS.2410 and ERR2230100.contigs.RAST.CDS.2939

3. Protein biosynthesis
   -> Protein biosynthesis  (cytosol)
   Genes: ERR2230100.contigs.RAST.CDS.4135 and unknown gene and ERR2230100.contigs.RAST.CDS.4109 and ERR2230100.contigs.RAST.CDS.522 and ERR2230100.contigs.RAST.CDS.4108 and ERR2230100.contigs.RAST.CDS.4125 and ERR2230100.contigs.RAST.CDS.5317 and unknown gene and ERR2230100.contigs.RAST.CDS.261 and ERR2230100.contigs.RAST.CDS.4117 and ERR2230100.contigs.RAST.CDS.3596 and ERR2230100.contigs.RAST.CDS.4767 and ERR2230100.contigs.RAST.CDS.4099 and ERR2230100.contigs.RAST.CDS.4111 and ERR2230100.contigs.RAST.CDS.4115 and ERR2230100.contigs.RAST.CDS.4110 and ERR2230100.contigs.RAST.CDS.4120 and ERR2230100.contigs.RAST.CDS.1926 and ERR2230100.contigs.RAST.CDS.4870 and ERR2230100.contigs.RAST.CDS.2167 and ERR2230100.contigs.RAST.CDS.4121 and ERR2230100.contigs.RAST.CDS.3261 and ERR2230100.contigs.RAST.CDS.2961 and unknown gene and ERR2230100.contigs.RAST.CDS.1215 and ERR2230100.contigs.RAST.CDS.3589 and ERR2230100.contigs.RAST.CDS.5244 and ERR2230100.contigs.RAST.CDS.2533 and ERR2230100.contigs.RAST.CDS.4114 and ERR2230100.contigs.RAST.CDS.4088 and ERR2230100.contigs.RAST.CDS.4112 and ERR2230100.contigs.RAST.CDS.4137 and ERR2230100.contigs.RAST.CDS.3599 and ERR2230100.contigs.RAST.CDS.523 and ERR2230100.contigs.RAST.CDS.1529 and ERR2230100.contigs.RAST.CDS.4100 and ERR2230100.contigs.RAST.CDS.4123 and ERR2230100.contigs.RAST.CDS.4128 and ERR2230100.contigs.RAST.CDS.4116 and ERR2230100.contigs.RAST.CDS.2910 and ERR2230100.contigs.RAST.CDS.4092 and ERR2230100.contigs.RAST.CDS.5447 and ERR2230100.contigs.RAST.CDS.4106 and ERR2230100.contigs.RAST.CDS.4122 and ERR2230100.contigs.RAST.CDS.4101 and ERR2230100.contigs.RAST.CDS.4134 and ERR2230100.contigs.RAST.CDS.3598 and ERR2230100.contigs.RAST.CDS.520 and ERR2230100.contigs.RAST.CDS.3263 and ERR2230100.contigs.RAST.CDS.5074 and ERR2230100.contigs.RAST.CDS.85 and ERR2230100.contigs.RAST.CDS.5448 and ERR2230100.contigs.RAST.CDS.353 and ERR2230100.contigs.RAST.CDS.4132 and ERR2230100.contigs.RAST.CDS.4127 and ERR2230100.contigs.RAST.CDS.4113 and ERR2230100.contigs.RAST.CDS.4133 and ERR2230100.contigs.RAST.CDS.5494 and ERR2230100.contigs.RAST.CDS.2960 and ERR2230100.contigs.RAST.CDS.307 and ERR2230100.contigs.RAST.CDS.5585 and ERR2230100.contigs.RAST.CDS.2962 and ERR2230100.contigs.RAST.CDS.4126 and ERR2230100.contigs.RAST.CDS.1341 and ERR2230100.contigs.RAST.CDS.4119 and ERR2230100.contigs.RAST.CDS.3262 and unknown gene and ERR2230100.contigs.RAST.CDS.4124 and unknown genes and ERR2230100.contigs.RAST.CDS.3600 and ERR2230100.contigs.RAST.CDS.763 and ERR2230100.contigs.RAST.CDS.1434 and ERR2230100.contigs.RAST.CDS.4105 and ERR2230100.contigs.RAST.CDS.3070 and ERR2230100.contigs.RAST.CDS.4118 and ERR2230100.contigs.RAST.CDS.910

4. RNA transcription
   -> RNA transcription  (cytosol)
   Genes: ERR2230100.contigs.RAST.CDS.3482 and ERR2230100.contigs.RAST.CDS.5471 and ERR2230100.contigs.RAST.CDS.4774 and unknown gene and ERR2230100.contigs.RAST.CDS.4103 and ERR2230100.contigs.RAST.CDS.2164 and ERR2230100.contigs.RAST.CDS.1722 and ERR2230100.contigs.RAST.CDS.4136 and ERR2230100.contigs.RAST.CDS.4102 and unknown gene and ERR2230100.contigs.RAST.CDS.4832 and unknown genes

Boundary reactions, cytosol, leaves the system: 2-(Hydroxymethyl)phenol; 5-deoxyribose.

Boundary reactions, extracellular space, both ways: 1,2-Diacyl-sn-glycerol (dioctadecanoyl, n-C18:0); (S)-propane-1,2-diol; meso-2,6-Diaminoheptanedioate; 4-Aminobenzoate; Tyr-194 of apo-glycogenin protein (primer for glycogen synthesis); Acetate; N-acetyl-D-galactosamine; Dimer GalNAc-GlcA; Dimer GalNAc-IdoA; Dimer GalNAc-IdoA2S; N-acetyl-D-glucosamine; Adenine; Adenosine; Adenosylcobalamin; L-alanine; Amylopectin, 900 repeat units; amylose (n=300 repeat units, alpha-1,4-glc); L-arabinose; Arabinan; Larch arabinogalactan; Arabinoxylan; Arabinotriose; L-arginine; Arsenobetaine; L-asparagine; L-aspartate; beta-glucans; Biotin; calcium(2+); Cob(I)alamin; Cob(II)alamin; Cadmium; cellobiose; cholesterol; Citrate; Chloride; Carbon dioxide; Co2+; chromate; chondroitin sulfate A (GalNAc4S-GlcA) proteoglycan; Dimer GalNAc4S-GlcA; Not degradable product CSABCPASE_A/B, Gal4S-Gal-Xyl-L-Ser-protein; chondroitin sulfate B / dermatan sulfate (IdoA2S-GalNAc4S) proteoglycan; Dimer GalNAc4S-IdoA2S; chondroitin sulfate C (GalNAc6S-GlcA) proteoglycan; Dimer GalNAc6S-GlcA; Not degradable product CSABCPASE_C, Gal6S-Gal-Xyl-L-Ser-protein; Cu2+; L-cysteine; Cytidine; 2-deoxyadenosine; Deoxycytidine; Dextran 40, 1,6-alpha-D-Glucan; Deoxyguanosine; Deoxyinosine; Deoxyuridine; Fe2+; Fe3+; Folate; Formate; D-Fructose; L-fucose; Fumarate; D-Galactose; Carob galactomannan; D-Galacturonate; D-Glucosamine; Glucosamine 2,6-sulfate; D-glucose; Konjac glucomannan; D-glucuronate; L-glutamine; L-glutamate; Glycine; glycine betaine; Glycerol; glycogen, structure 2 (glycogenin-1,6-{7[1,4-Glc], 4[1,4-Glc]}); glycogen, structure 4 (glycogenin-1,6-{2[1,4-Glc], [1,4-Glc]}); glycogen, structure 5 (glycogenin-2[1,4-Glc]); Guanosine; Guanine; proton; Hydrogen; Water; Hydrogen sulfide; hyaluronan; hyaluronan degradation product 1; hyaluronan biosynthesis, precursor 1; Hg2+; L-histidine; heparan sulfate proteoglycan; Heparan sulfate degradation product 1; Heparan sulfate degradation product 10; Heparan sulfate degradation product 11; Heparan sulfate degradation product 12; Heparan sulfate degradation product 13; Heparan sulfate degradation product 14; Heparan sulfate degradation product 15; Heparan sulfate degradation product 2; Heparan sulfate degradation product 3; Heparan sulfate degradation product 4; Heparan sulfate degradation product 5; Heparan sulfate degradation product 6; Heparan sulfate degradation product 7; Heparan sulfate degradation product 8; Heparan sulfate degradation product 9; Undegradable product Heparan sulfate; Hypoxanthine; L-iduronate; L-isoleucine; Indole; Inosine; Chicory inulin; Isobutyrate, 2-Methylpropanoate; Isocaproate; Isovalerate, 3-Methylbutanoate; potassium; Kestopentaose (4 fru, 1 glc inulin-type fructo-oligosaccharide); D-lactate; L-lactate; Lactose; L-leucine; Levan, 1000 fructose units; Levanbiose; Levantriose; Levantetraose; Lichenin from Icelandic moss; Laminaribiose; laminarin (n=30 repeat units, beta -1,3 glc); L-lysine; Maltose; maltotriose; D-Mannose; mannotriose (beta-1,4); methanol; L-methionine; magnesium; Mn2+; Menaquinone 7; Menaquinone 8; Sodium; Nicotinate; Nicotinamide; Ammonium; Nitrate; O2; Ornithine; Orotate; Lead; Pectic galactan (potato), gal: arab-L: rmn: galur = 78: 9: 4: 9 (www.megazyme.com). Assumed to consist of 100 sugars per macromo... <Preview truncated at 128 characters>.

Boundary reactions, extracellular space, both ways: L-phenylalanine; Protoheme; hydrogenphosphate; (R)-Pantothenate; Propionate; Diphosphate; L-proline; Putrescine; pullulan (n=1200 repeat units, alpha-1,4 and alph-1,6 bounds); Pyridoxamine; Pyridoxal; Pyridoxal 5-phosphate; Pyridoxine; Pyruvate; Raffinose; Potato rhamnogalacturonan I, MW assumed ~200000, 62 galur, 20 rmn, 12 gal, 3 arab-L, 1 xyl-D (www.megazyme.com, PMID: 16661590); D-ribose; Riboflavin; L-Rhamnose; Salicin; L-serine; Siroheme; sulfate; Spermidine; Stachyose; Succinate; Sucrose; Thiamin; L-threonine; Thymidine; L-tryptophan; tetradecanoate (n-C14:0); L-tyrosine; uracil; Urea; Uridine; L-valine; Xanthine; aldehydo-D-xylose; Xyloglucan; Zinc.

Boundary reactions, cytosol, both ways: Produced biomass.

Genes: ERR2230100.contigs.RAST.CDS.4081, ERR2230100.contigs.RAST.CDS.5465, ERR2230100.contigs.RAST.CDS.197, ERR2230100.contigs.RAST.CDS.4289, ERR2230100.contigs.RAST.CDS.4463, ERR2230100.contigs.RAST.CDS.4466, ERR2230100.contigs.RAST.CDS.811, ERR2230100.contigs.RAST.CDS.1754, ERR2230100.contigs.RAST.CDS.3745, ERR2230100.contigs.RAST.CDS.1034, ERR2230100.contigs.RAST.CDS.170, ERR2230100.contigs.RAST.CDS.4869, ERR2230100.contigs.RAST.CDS.260, ERR2230100.contigs.RAST.CDS.4989, ERR2230100.contigs.RAST.CDS.3917, ERR2230100.contigs.RAST.CDS.2927, ERR2230100.contigs.RAST.CDS.5200, ERR2230100.contigs.RAST.CDS.3116, ERR2230100.contigs.RAST.CDS.1586, ERR2230100.contigs.RAST.CDS.5477, ERR2230100.contigs.RAST.CDS.5470, ERR2230100.contigs.RAST.CDS.1120, ERR2230100.contigs.RAST.CDS.2410, ERR2230100.contigs.RAST.CDS.2939, ERR2230100.contigs.RAST.CDS.4135, ERR2230100.contigs.RAST.CDS.4109, ERR2230100.contigs.RAST.CDS.522, ERR2230100.contigs.RAST.CDS.4108, ERR2230100.contigs.RAST.CDS.4125, ERR2230100.contigs.RAST.CDS.5317, ERR2230100.contigs.RAST.CDS.261, ERR2230100.contigs.RAST.CDS.4117, ERR2230100.contigs.RAST.CDS.3596, ERR2230100.contigs.RAST.CDS.4767, ERR2230100.contigs.RAST.CDS.4099, ERR2230100.contigs.RAST.CDS.4111, ERR2230100.contigs.RAST.CDS.4115, ERR2230100.contigs.RAST.CDS.4110, ERR2230100.contigs.RAST.CDS.4120, ERR2230100.contigs.RAST.CDS.1926, ERR2230100.contigs.RAST.CDS.4870, ERR2230100.contigs.RAST.CDS.2167, ERR2230100.contigs.RAST.CDS.4121, ERR2230100.contigs.RAST.CDS.3261, ERR2230100.contigs.RAST.CDS.2961, ERR2230100.contigs.RAST.CDS.1215, ERR2230100.contigs.RAST.CDS.3589, ERR2230100.contigs.RAST.CDS.5244, ERR2230100.contigs.RAST.CDS.2533, ERR2230100.contigs.RAST.CDS.4114, ERR2230100.contigs.RAST.CDS.4088, ERR2230100.contigs.RAST.CDS.4112, ERR2230100.contigs.RAST.CDS.4137, ERR2230100.contigs.RAST.CDS.3599, ERR2230100.contigs.RAST.CDS.523, ERR2230100.contigs.RAST.CDS.1529, ERR2230100.contigs.RAST.CDS.4100, ERR2230100.contigs.RAST.CDS.4123, ERR2230100.contigs.RAST.CDS.4128, ERR2230100.contigs.RAST.CDS.4116, ERR2230100.contigs.RAST.CDS.2910, ERR2230100.contigs.RAST.CDS.4092, ERR2230100.contigs.RAST.CDS.5447, ERR2230100.contigs.RAST.CDS.4106, ERR2230100.contigs.RAST.CDS.4122, ERR2230100.contigs.RAST.CDS.4101, ERR2230100.contigs.RAST.CDS.4134, ERR2230100.contigs.RAST.CDS.3598, ERR2230100.contigs.RAST.CDS.520, ERR2230100.contigs.RAST.CDS.3263, ERR2230100.contigs.RAST.CDS.5074, ERR2230100.contigs.RAST.CDS.85, ERR2230100.contigs.RAST.CDS.5448, ERR2230100.contigs.RAST.CDS.353, ERR2230100.contigs.RAST.CDS.4132, ERR2230100.contigs.RAST.CDS.4127, ERR2230100.contigs.RAST.CDS.4113, ERR2230100.contigs.RAST.CDS.4133, ERR2230100.contigs.RAST.CDS.5494, ERR2230100.contigs.RAST.CDS.2960, ERR2230100.contigs.RAST.CDS.307, ERR2230100.contigs.RAST.CDS.5585, ERR2230100.contigs.RAST.CDS.2962, ERR2230100.contigs.RAST.CDS.4126, ERR2230100.contigs.RAST.CDS.1341, ERR2230100.contigs.RAST.CDS.4119, ERR2230100.contigs.RAST.CDS.3262, ERR2230100.contigs.RAST.CDS.4124, ERR2230100.contigs.RAST.CDS.3600, ERR2230100.contigs.RAST.CDS.763, ERR2230100.contigs.RAST.CDS.1434, ERR2230100.contigs.RAST.CDS.4105, ERR2230100.contigs.RAST.CDS.3070, ERR2230100.contigs.RAST.CDS.4118, ERR2230100.contigs.RAST.CDS.910, ERR2230100.contigs.RAST.CDS.3482, ERR2230100.contigs.RAST.CDS.5471, ERR2230100.contigs.RAST.CDS.4774, ERR2230100.contigs.RAST.CDS.4103, ERR2230100.contigs.RAST.CDS.2164, ERR2230100.contigs.RAST.CDS.1722, ERR2230100.contigs.RAST.CDS.4136, ERR2230100.contigs.RAST.CDS.4102, ERR2230100.contigs.RAST.CDS.4832